# Pyruvate metabolism - Corynebacterium appendicis
KEGG pathway capp00620
Organism: Corynebacterium appendicis (Prokaryotes > Bacteria > Actinomycetota > Corynebacterium)
Projected from a reference pathway through KEGG orthologs, so not all of it need apply to this organism.
Class: Metabolism > Carbohydrate metabolism

Pyruvate oxidation, pyruvate => acetyl-CoA (module M00307, complete in this genome):
1. Pyruvate + Thiamin diphosphate => 2-(alpha-Hydroxyethyl)thiamine diphosphate. Pyruvate + Thiamin diphosphate <=> 2-(alpha-Hydroxyethyl)thiamine diphosphate + CO2 (R00014, EC 1.2.4.1). Catalysed by pyruvate dehydrogenase E1 component: aceE (CAPP_08325).
2. 2-(alpha-Hydroxyethyl)thiamine diphosphate + Enzyme N6-(lipoyl)lysine <=> [Dihydrolipoyllysine-residue acetyltransferase] S-acetyldihydrolipoyllysine + Thiamin diphosphate (R03270, EC 1.2.4.1). Catalysed by pyruvate dehydrogenase E1 component: aceE.
3. [Dihydrolipoyllysine-residue acetyltransferase] S-acetyldihydrolipoyllysine <=> Acetyl-CoA + Enzyme N6-(dihydrolipoyl)lysine. Acetyl-CoA + Enzyme N6-(dihydrolipoyl)lysine <=> CoA + [Dihydrolipoyllysine-residue acetyltransferase] S-acetyldihydrolipoyllysine (R02569, EC 2.3.1.12). Catalysed by pyruvate dehydrogenase E2 component (dihydrolipoyllysine-residue acetyltransferase): aceF (CAPP_08090).
- Alternative to steps 1-3: Pyruvate => Acetyl-CoA. Pyruvate + CoA + NAD+ <=> Acetyl-CoA + CO2 + NADH + H+ (R00209, EC 1.2.1.104). Catalysed by pyruvate dehydrogenase E1 component: aceE; dihydrolipoyl dehydrogenase: lpd (CAPP_00995); pyruvate dehydrogenase E2 component (dihydrolipoyllysine-residue acetyltransferase): aceF.
4. Enzyme N6-(dihydrolipoyl)lysine <=> Enzyme N6-(lipoyl)lysine. Enzyme N6-(dihydrolipoyl)lysine + NAD+ <=> Enzyme N6-(lipoyl)lysine + NADH + H+ (R07618, EC 1.8.1.4). Catalysed by dihydrolipoyl dehydrogenase: lpd.

Phosphate acetyltransferase-acetate kinase pathway, acetyl-CoA => acetate (module M00579, complete in this genome):
1. Acetyl-CoA <=> Acetyl phosphate. Acetyl-CoA + Orthophosphate <=> CoA + Acetyl phosphate (R00230, EC 2.3.1.8). Catalysed by phosphate acetyltransferase: pta (CAPP_10090).
2. Acetyl phosphate <=> Acetate. ATP + Acetate <=> ADP + Acetyl phosphate (R00315, EC 2.7.2.1). Catalysed by acetate kinase: ackA (CAPP_10085).

Further reactions:
- Oxaloacetate <=> (S)-Malate. (S)-Malate + NAD+ <=> Oxaloacetate + NADH + H+ (R00342, EC 1.1.1.37). Catalysed by malate dehydrogenase: mdh (CAPP_08930).
- Phosphoenolpyruvate => Pyruvate. ATP + Pyruvate <=> ADP + Phosphoenolpyruvate (R00200, EC 2.7.1.40). Catalysed by pyruvate kinase: pyk (CAPP_07645).
- Acetyl phosphate => Acetate. Acetyl phosphate + H2O <=> Acetate + Orthophosphate (R00317, EC 3.6.1.7). Catalysed by acylphosphatase: acyP (CAPP_07555).
- Acetyl-CoA => Acetoacetyl-CoA. 2 Acetyl-CoA <=> CoA + Acetoacetyl-CoA (R00238, EC 2.3.1.9). Catalysed by acetyl-CoA C-acetyltransferase: fadI (CAPP_08130), bktB (CAPP_08910).
- Acetyl-CoA => (S)-Malate. (S)-Malate + CoA <=> Acetyl-CoA + H2O + Glyoxylate (R00472, EC 2.3.3.9). Catalysed by malate synthase: glcB (CAPP_10955).
- Pyruvate => Oxaloacetate. ATP + Pyruvate + HCO3- <=> ADP + Orthophosphate + Oxaloacetate (R00344, EC 6.4.1.1). Catalysed by pyruvate carboxylase: cfiB (CAPP_02175).
- Pyruvate => Acetate. Pyruvate + Ubiquinone + H2O <=> Acetate + Ubiquinol + CO2 (R03145, EC 1.2.5.1). Catalysed by pyruvate dehydrogenase (quinone): poxB (CAPP_10265).
- Acetyl-CoA => Malonyl-CoA. ATP + Acetyl-CoA + HCO3- <=> ADP + Orthophosphate + Malonyl-CoA (R00742, EC 6.4.1.2). Catalysed by acetyl-CoA/propionyl-CoA/long-chain acyl-CoA carboxylase, biotin carboxylase, biotin carboxyl carrier protein: accC (CAPP_02205).
- Acetyl-CoA => alpha-Isopropylmalate. alpha-Isopropylmalate + CoA <=> Acetyl-CoA + 3-Methyl-2-oxobutanoic acid + H2O (R01213, EC 2.3.3.13). Catalysed by 2-isopropylmalate synthase: leuA (CAPP_00645).
- (R)-Lactate => Pyruvate. (R)-Lactate + Acceptor <=> Pyruvate + Reduced acceptor (R00297, EC 1.1.99.6). Catalysed by D-lactate dehydrogenase: CAPP_03080.
- Phosphoenolpyruvate => Pyruvate. Nucleoside triphosphate + Pyruvate <=> NDP + Phosphoenolpyruvate (R02320, EC 2.7.1.40). Catalysed by pyruvate kinase: pyk.
- Oxaloacetate <=> Phosphoenolpyruvate. GTP + Oxaloacetate <=> GDP + Phosphoenolpyruvate + CO2 (R00431, EC 4.1.1.32). Catalysed by phosphoenolpyruvate carboxykinase (GTP): pckG (CAPP_10475).
- Oxaloacetate <=> Phosphoenolpyruvate. ITP + Oxaloacetate <=> IDP + Phosphoenolpyruvate + CO2 (R00726, EC 4.1.1.32). Catalysed by phosphoenolpyruvate carboxykinase (GTP): pckG.
- (S)-Malate <=> Fumarate. (S)-Malate <=> Fumarate + H2O (R01082, EC 4.2.1.2). Catalysed by fumarate hydratase, class II: fumC (CAPP_03965).
- (S)-Malate <=> Oxaloacetate. (S)-Malate + FAD <=> Oxaloacetate + FADH2 (R01257, EC 1.1.5.4). Catalysed by malate dehydrogenase (quinone): mqo (CAPP_07340).
- (S)-Lactate <=> Pyruvate. (S)-Lactate + NAD+ <=> Pyruvate + NADH + H+ (R00703, EC 1.1.1.27). Catalysed by L-lactate dehydrogenase: ldhA (CAPP_01620).
- Acetaldehyde <=> Acetate. Acetaldehyde + NADP+ + H2O <=> Acetate + NADPH + H+ (R00711, EC 1.2.1.-). Catalysed by aldehyde dehydrogenase: thcA (CAPP_10215).
- Ethanol <=> Acetaldehyde. Ethanol + NAD+ <=> Acetaldehyde + NADH + H+ (R00754, EC 1.1.1.1). Catalysed by alcohol dehydrogenase, propanol-preferring: adh2 (CAPP_10200).
- (R)-S-Lactoylglutathione => (R)-Lactate. (R)-S-Lactoylglutathione + H2O <=> Glutathione + (R)-Lactate (R01736, EC 3.1.2.6). Catalysed by hydroxyacylglutathione hydrolase: CAPP_06640.

Modules complete in this genome:
- Phosphate acetyltransferase-acetate kinase pathway, acetyl-CoA => acetate (M00579)
- Pyruvate oxidation, pyruvate => acetyl-CoA (M00307)
